Ubiquinone and other terpenoid-quinone biosynthesis - Dasypus novemcinctus (nine-banded armadillo)
KEGG pathway dnm00130
Organism: Dasypus novemcinctus (nine-banded armadillo) (Eukaryotes > Animals > Mammals > other Eutheria)
The steps and any description are KEGG's general ones. This genome's genes are matched to them by orthology.
Class: Metabolism > Metabolism of cofactors and vitamins

Ubiquinone (UQ), also called coenzyme Q, and plastoquinone (PQ) are electron carriers in oxidative phosphorylation and photosynthesis, respectively. The quinoid nucleus of ubiquinone is derived from the shikimate pathway; 4-hydroxybenzoate is directly formed from chorismate in bacteria, while it can be formed from either chorismate or tyrosine in yeast. The following biosynthesis of terpenoid moiety involves reactions of prenylation, decarboxylation, and three hydroxylations alternating with three methylations. The order of these reactions are somewhat different between bacteria and yeast. Phylloquinone (vitamin K1), menaquinone (vitamin K2), and tocopherol (vitamin E) are fat-soluble vitamins. Phylloquinone is a compound present in all photosynthetic plants serving as a cofactor for photosystem I-mediated electron transport. Menaquinone is an obligatory component of the electron-transfer pathway in bacteria.

Ubiquinone biosynthesis, eukaryotes, 4-hydroxybenzoate + polyprenyl-PP => ubiquinone (module M00128, complete in this genome):
1. 4-Hydroxybenzoate + all-trans-Polyprenyl diphosphate => 4-Hydroxy-3-polyprenylbenzoate. all-trans-Polyprenyl diphosphate + 4-Hydroxybenzoate <=> 4-Hydroxy-3-polyprenylbenzoate + Diphosphate (R05000, EC 2.5.1.39). Catalysed by 4-hydroxybenzoate polyprenyltransferase: COQ2 (101422537).
2. 4-Hydroxy-3-polyprenylbenzoate => 3,4-Dihydroxy-5-polyprenylbenzoate. 4-Hydroxy-3-polyprenylbenzoate + 2 Reduced [2Fe-2S] ferredoxin + Oxygen + 2 H+ <=> 3,4-Dihydroxy-5-polyprenylbenzoate + 2 Oxidized [2Fe-2S] ferredoxin + H2O (R08770, EC 1.14.15.45). Catalysed by 4-hydroxy-3-polyprenylbenzoate 5-hydroxylase / 2-methoxy-6-polyprenylphenol 4-hydroxylase: COQ6 (101411277).
3. 3,4-Dihydroxy-5-polyprenylbenzoate => 3-Methoxy-4-hydroxy-5-polyprenylbenzoate. 3,4-Dihydroxy-5-polyprenylbenzoate + S-Adenosyl-L-methionine <=> 3-Methoxy-4-hydroxy-5-polyprenylbenzoate + S-Adenosyl-L-homocysteine (R08771, EC 2.1.1.114). Catalysed by polyprenyldihydroxybenzoate methyltransferase / 3-demethylubiquinol 3-O-methyltransferase: COQ3 (101425683).
4. 3-Methoxy-4-hydroxy-5-polyprenylbenzoate => 2-Polyprenyl-6-methoxyphenol. 3-Methoxy-4-hydroxy-5-polyprenylbenzoate <=> 2-Polyprenyl-6-methoxyphenol + CO2 (R08772, EC 4.1.1.130). Catalysed by 4-hydroxy-3-methoxy-5-polyprenylbenzoate decarboxylase: COQ4 (101419294).
5. 2-Polyprenyl-6-methoxyphenol => 2-Methoxy-6-all-trans-polyprenyl-1,4-benzoquinol. 2-Polyprenyl-6-methoxyphenol + 2 Reduced [2Fe-2S] ferredoxin + Oxygen + 2 H+ <=> 2-Methoxy-6-all-trans-polyprenyl-1,4-benzoquinol + 2 Oxidized [2Fe-2S] ferredoxin + H2O (R13426, EC 1.14.15.46). Catalysed by 4-hydroxy-3-polyprenylbenzoate 5-hydroxylase / 2-methoxy-6-polyprenylphenol 4-hydroxylase: COQ6.
6. 2-Methoxy-6-all-trans-polyprenyl-1,4-benzoquinol => 5-Methoxy-2-methyl-3-(all-trans-polyprenyl)benzene-1,4-diol. S-Adenosyl-L-methionine + 2-Methoxy-6-all-trans-polyprenyl-1,4-benzoquinol <=> S-Adenosyl-L-homocysteine + 5-Methoxy-2-methyl-3-(all-trans-polyprenyl)benzene-1,4-diol (R09737, EC 2.1.1.201). Catalysed by 2-methoxy-6-polyprenyl-1,4-benzoquinol methylase: COQ5 (101430540).
7. 5-Methoxy-2-methyl-3-(all-trans-polyprenyl)benzene-1,4-diol <=> 2-Polyprenyl-3-methyl-6-methoxy-1,4-benzoquinone. Reaction R13456. No gene is listed for this step.
8. 2-Polyprenyl-3-methyl-6-methoxy-1,4-benzoquinone => 2-Polyprenyl-3-methyl-5-hydroxy-6-methoxy-1,4-benzoquinone. 2-Polyprenyl-3-methyl-6-methoxy-1,4-benzoquinone + NADH + Oxygen <=> 2-Polyprenyl-3-methyl-5-hydroxy-6-methoxy-1,4-benzoquinone + NAD+ + H2O (R13408, EC 1.14.13.253). Catalysed by 3-demethoxyubiquinone 3-hydroxylase (NADH): COQ7 (101439343).
9. 2-Polyprenyl-3-methyl-5-hydroxy-6-methoxy-1,4-benzoquinone <=> Ubiquinone. 2-Polyprenyl-3-methyl-5-hydroxy-6-methoxy-1,4-benzoquinone + S-Adenosyl-L-methionine <=> Ubiquinone + S-Adenosyl-L-homocysteine (R08781, EC 2.1.1.64). Catalysed by polyprenyldihydroxybenzoate methyltransferase / 3-demethylubiquinol 3-O-methyltransferase: COQ3.

Further reactions:
- 5-Methoxy-2-methyl-3-(all-trans-polyprenyl)benzene-1,4-diol => 3-Demethylubiquinol. 5-Methoxy-2-methyl-3-(all-trans-polyprenyl)benzene-1,4-diol + Reduced acceptor + Oxygen <=> 3-Demethylubiquinol + Acceptor + H2O (R12067, EC 1.14.99.60). Catalysed by 3-demethoxyubiquinol 3-hydroxylase: COQ7.
- Phylloquinol => Vitamin K1 epoxide. Gla protein + Vitamin K1 epoxide + H2O <=> Gla protein precursor + Phylloquinol + CO2 + Oxygen (R05144, EC 4.1.1.90). Catalysed by vitamin K-dependent gamma-carboxylase: GGCX (101415430).
- Vitamin K1 epoxide => Phylloquinone. Phylloquinone + Oxidized dithiothreitol + H2O <=> Vitamin K1 epoxide + Dithiothreitol (R03511, EC 1.17.4.4). Catalysed by vitamin-K-epoxide reductase (warfarin-sensitive): VKORC1L1 (101442019), VKORC1 (101445935).
- Phylloquinone => Phylloquinol. Phylloquinone + NADH + H+ <=> Phylloquinol + NAD+ (R03816, EC 1.6.5.2). Catalysed by NAD(P)H dehydrogenase (quinone): NQO1 (101445103).
- Links 2-Polyprenyl-3-methyl-6-methoxy-1,4-benzoquinone and 2-Polyprenyl-3-methyl-5-hydroxy-6-methoxy-1,4-benzoquinone. 2-Polyprenyl-3-methyl-6-methoxy-1,4-benzoquinone + Reduced acceptor + Oxygen <=> 2-Polyprenyl-3-methyl-5-hydroxy-6-methoxy-1,4-benzoquinone + Acceptor + H2O (R08775, EC 1.14.13.-). Catalysed by 3-demethoxyubiquinol 3-hydroxylase: COQ7.
- Menaquinol => 2,3-Epoxymenaquinone. 2,3-Epoxymenaquinone + Gla protein + H2O <=> Menaquinol + Gla protein precursor + CO2 + Oxygen (R09991, EC 4.1.1.90). Catalysed by vitamin K-dependent gamma-carboxylase: GGCX.
- 2,3-Epoxymenaquinone => Menaquinone. 2,3-Epoxymenaquinone + Dithiothreitol <=> Menaquinone + Oxidized dithiothreitol + H2O (R09992, EC 1.17.4.4). Catalysed by vitamin-K-epoxide reductase (warfarin-sensitive): VKORC1L1, VKORC1.
- Menaquinone => Menaquinol. Menaquinone + H+ + NADH <=> Menaquinol + NAD+ (R02964, EC 1.6.5.2). Catalysed by NAD(P)H dehydrogenase (quinone): NQO1.
- L-Tyrosine => 3-(4-Hydroxyphenyl)pyruvate. L-Tyrosine + 2-Oxoglutarate <=> 3-(4-Hydroxyphenyl)pyruvate + L-Glutamate (R00734, EC 2.6.1.5, 2.6.1.57). Catalysed by tyrosine aminotransferase: TAT (101447466); aromatic amino acid aminotransferase I / 2-aminoadipate transaminase: 101421111.
- 3-(4-Hydroxyphenyl)pyruvate => Homogentisate. 3-(4-Hydroxyphenyl)pyruvate + Oxygen <=> Homogentisate + CO2 (R02521, EC 1.13.11.27). Catalysed by 4-hydroxyphenylpyruvate dioxygenase: HPD (101444339).
- 2-Hexaprenyl-3-methyl-5-hydroxy-6-methoxy-1,4-benzoquinone => Ubiquinone. 2-Hexaprenyl-3-methyl-5-hydroxy-6-methoxy-1,4-benzoquinone + S-Adenosyl-L-methionine <=> Ubiquinone-6 + S-Adenosyl-L-homocysteine (R02175, EC 2.1.1.64). Catalysed by polyprenyldihydroxybenzoate methyltransferase / 3-demethylubiquinol 3-O-methyltransferase: COQ3.
- S-Adenosyl-L-methionine + 3-Demethylubiquinone-9 <=> S-Adenosyl-L-homocysteine + Ubiquinone-9 (R07235, EC 2.1.1.64). Catalysed by polyprenyldihydroxybenzoate methyltransferase / 3-demethylubiquinol 3-O-methyltransferase: COQ3.
- 2-Polyprenyl-6-methoxyphenol + Oxygen <=> 2-Polyprenyl-6-methoxy-1,4-benzoquinone + H2O (R08773, EC 1.14.13.-). Catalysed by 4-hydroxy-3-polyprenylbenzoate 5-hydroxylase / 2-methoxy-6-polyprenylphenol 4-hydroxylase: COQ6.
- 2-Polyprenyl-6-methoxy-1,4-benzoquinone + S-Adenosyl-L-methionine <=> 2-Polyprenyl-3-methyl-6-methoxy-1,4-benzoquinone + S-Adenosyl-L-homocysteine (R08774). Catalysed by 2-methoxy-6-polyprenyl-1,4-benzoquinol methylase: COQ5.

Modules complete in this genome:
- Ubiquinone biosynthesis, eukaryotes, 4-hydroxybenzoate + polyprenyl-PP => ubiquinone (M00128)
